# RNA processing > ribonuclease activities > RNA-dependent RNase P complex > component RPP21

Organism: Hordeum vulgare
Source: MapMan bin assignment (PLAZA 5.0)

Genes assigned to this bin (2):
- Horvu_MOREX_7H01G055900
- Horvu_MOREX_7H01G056000

Identifier: 16.6.3.7
Parent bin: RNA processing > ribonuclease activities > RNA-dependent RNase P complex
